Gluconeogenesis in Caballeronia zhejiangensis

Class: Carbohydrate biosynthesis. Proteins placed by automatic annotation (unreviewed entries).

Member: phosphoenolpyruvate carboxykinase (GTP) (EC 4.1.1.32). Genes: pckG (BG60_12140, A0A656QSU0)
  oxaloacetate + GTP = phosphoenolpyruvate + GDP + CO2 [RHEA:10388]
Member: pyruvate, water dikinase (EC 2.7.9.2). Genes: BG60_04745 (A0A656QI75)
  pyruvate + ATP + H2O = phosphoenolpyruvate + AMP + phosphate + 2 H(+) [RHEA:11364]
Member: glucose-6-phosphate isomerase (EC 5.3.1.9). Genes: pgi (BG60_19260, A0A656QEJ4)
  alpha-D-glucose 6-phosphate = beta-D-fructose 6-phosphate [RHEA:11816]
Member: triose-phosphate isomerase (EC 5.3.1.1). Genes: tpiA (BG60_26910, A0A656QAN2)
  D-glyceraldehyde 3-phosphate = dihydroxyacetone phosphate [RHEA:18585]
